MapMan bin: Phytohormone action > gibberellin > biosynthesis > ent-kaurenoic acid oxidase
Species: Helianthus annuus
Database: MapMan bin assignment (PLAZA 5.0)
Identifier: 11.6.1.4
Parent bin: Phytohormone action > gibberellin > biosynthesis

Genes assigned to this bin (5):
- HanXRQChr09g0268311
- HanXRQChr09g0268801
- HanXRQChr09g0268821
- HanXRQChr13g0416911
- HanXRQChr13g0416921
